GDP-L-fucose biosynthesis via de novo pathway in Arcticibacterium luteifluviistationis

Class: Nucleotide-sugar biosynthesis. Proteins placed by automatic annotation (unreviewed entries).

Sub-pathway: GDP-L-fucose from GDP-alpha-D-mannose
Step 2 of 2: GDP-L-fucose synthase (EC 1.1.1.271). Genes: fcl (DJ013_16975, A0A2Z4GG54)
  GDP-beta-L-fucose + NADP(+) = GDP-4-dehydro-alpha-D-rhamnose + NADPH + H(+) [RHEA:18885]
